Glycolate biosynthesis in Burkholderia gladioli BSR3

Class: Organic acid metabolism. Proteins placed by automatic annotation (unreviewed entries).

Sub-pathway: glycolate from 2-phosphoglycolate
Step 1 of 1: phosphoglycolate phosphatase (EC 3.1.3.18). Genes: gph (bgla_1g04770, F2L7G5)
  2-phosphoglycolate + H2O = glycolate + phosphate [RHEA:14369]
